# Vancomycin resistance - Bdellovibrio bacteriovorus Tiberius
KEGG pathway bbat01502
Organism: Bdellovibrio bacteriovorus Tiberius (Prokaryotes > Bacteria > Bdellovibrionota > Bdellovibrio)
Derived from the reference map by orthology, which does not show that the pathway is active here.
Class: Human Diseases > Drug resistance: antimicrobial

Genes
mraY (Bdt_3131): phospho-N-acetylmuramoyl-pentapeptide-transferase [K01000; EC 2.7.8.13]
alr (Bdt_3050): hypothetical protein [K01775; EC 5.1.1.1]
ddlA (Bdt_0560): D-alanine-D-alanine ligase [K01921; EC 6.3.2.4]
murF (Bdt_3133): UDP-N-acetylmuramoylalanyl-D-glutamyl-2,6-diaminopimelate--D-alanyl-D-alanine ligase [K01929; EC 6.3.2.10]
murG (Bdt_3127): UDP-N-acetylglucosamine--N-acetylmuramyl-(pentapeptide) pyrophosphoryl-undecaprenol N-acetylglucosamine transferase [K02563; EC 2.4.1.227]
aad (Bdt_2577): hypothetical protein [K08641; EC 3.4.13.22]
